Sulfur metabolism - Desulforamulus ruminis
KEGG pathway dru00920
Organism: Desulforamulus ruminis (Prokaryotes > Bacteria > Clostridia > Desulforamulus)
Derived from the reference map by orthology, which does not show that the pathway is active here.
Class: Metabolism > Energy metabolism

[Cysteine biosynthesis, serine => cysteine (module M00021, complete in this genome)]
1. L-Serine => O-Acetyl-L-serine. L-Serine + Acetyl-CoA <=> O-Acetyl-L-serine + CoA (R00586, EC 2.3.1.30). Catalysed by serine O-acetyltransferase: Desru_0274.
2. O-Acetyl-L-serine + Hydrogen sulfide => L-Cysteine. O-Acetyl-L-serine + Hydrogen sulfide <=> L-Cysteine + Acetate (R00897, EC 2.5.1.47). Catalysed by cysteine synthase: Desru_0759, Desru_2656.

[Dissimilatory sulfate reduction, sulfate => H2S (module M00596, partly present)]
1. Sulfate <=> Adenylyl sulfate. ATP + Sulfate <=> Diphosphate + Adenylyl sulfate (R00529, EC 2.7.7.4). Catalysed by sulfate adenylyltransferase: Desru_3378.
2. Adenylyl sulfate <=> Sulfite. AMP + Sulfite + FAD <=> Adenylyl sulfate + FADH2 (R08553, EC 1.8.99.2). Catalysed by adenylylsulfate reductase, subunit A: Desru_0816, Desru_3376; adenylylsulfate reductase, subunit B: Desru_3377, Desru_0817.
3. Sulfite <=> Protein-trisulfide. Protein-trisulfide + NAD+ + 3 H2O <=> Protein dithiol + Sulfite + NADH + H+ (R00861, EC 1.8.1.22). Catalysed by dissimilatory sulfite reductase alpha subunit: Desru_0387, Desru_3724; dissimilatory sulfite reductase beta subunit: Desru_0386, Desru_3723.
4. Protein-trisulfide <=> Hydrogen sulfide. Hydrogen sulfide + Protein dithiol + 2 p-Benzoquinone <=> Protein-trisulfide + 2 Hydroquinone (R13227, EC 1.8.5.10). Catalysed by [DsrC]-trisulfide reductase subunit M: Desru_3736, Desru_3514; [DsrC]-trisulfide reductase subunit K: Desru_3735.

[Further reactions]
Adenylyl sulfate => 3'-Phosphoadenylyl sulfate. ATP + Adenylyl sulfate <=> ADP + 3'-Phosphoadenylyl sulfate (R00509, EC 2.7.1.25). Catalysed by adenylylsulfate kinase: Desru_1118.
3'-Phosphoadenylyl sulfate => Adenylyl sulfate. 3'-Phosphoadenylyl sulfate + H2O <=> Adenylyl sulfate + Orthophosphate (R00508, EC 3.1.3.7). Catalysed by bifunctional oligoribonuclease and PAP phosphatase NrnA: Desru_1901.
L-Homoserine => O-Succinyl-L-homoserine. Succinyl-CoA + L-Homoserine <=> CoA + O-Succinyl-L-homoserine (R01777, EC 2.3.1.46). Catalysed by homoserine O-succinyltransferase/O-acetyltransferase: Desru_1830.
Trithionate + HO- + NAD+ + 2 H2O <=> 3 HSO3- + NADH + H+ (R00295, EC 1.8.1.22). Catalysed by dissimilatory sulfite reductase alpha subunit: Desru_0387, Desru_3724; dissimilatory sulfite reductase beta subunit: Desru_0386, Desru_3723.

[Modules complete in this genome]
Cysteine biosynthesis, serine => cysteine (M00021)
